# Homologous recombination - Carbonicoccus niuqiaonis
KEGG pathway cnu03440
Organism: Carbonicoccus niuqiaonis (Prokaryotes > Bacteria > Actinomycetota > Carbonicoccus)
Derived from the reference map by orthology, which does not show that the pathway is active here.
Only part of this genome's gene assignments is listed here.
Class: Genetic Information Processing > Replication and repair

Homologous recombination (HR) is essential for the accurate repair of DNA double-strand breaks (DSBs), potentially lethal lesions. HR takes place in the late S-G2 phase of the cell cycle and involves the generation of a single-stranded region of DNA, followed by strand invasion, formation of a Holliday junction, DNA synthesis using the intact strand as a template, branch migration and resolution. It is investigated that RecA/Rad51 family proteins play a central role. The breast cancer susceptibility protein Brca2 and the RecQ helicase BLM (Bloom syndrome mutated) are tumor suppressors that maintain genome integrity, at least in part, through HR.

## Genes
* recA (ACQBAU_10690): recombination protein RecA [K03553]
